DTDP-L-rhamnose biosynthesis in Hirschia baltica ATCC 49814

Class: Carbohydrate biosynthesis. Proteins placed by automatic annotation (unreviewed entries).

Member: dTDP-4-dehydrorhamnose 3,5-epimerase (EC 5.1.3.13). Genes: Hbal_2141 (C6XLZ0), Hbal_3158 (C6XRY4)
  dTDP-4-dehydro-6-deoxy-alpha-D-glucose = dTDP-4-dehydro-beta-L-rhamnose [RHEA:16969]
Member: dTDP-4-dehydrorhamnose reductase (EC 1.1.1.133). Genes: Hbal_0199 (C6XLJ5), Hbal_3187 (C6XS13)
  dTDP-beta-L-rhamnose + NADP(+) = dTDP-4-dehydro-beta-L-rhamnose + NADPH + H(+) [RHEA:21796]
